AMP biosynthesis via de novo pathway in Leishmania orientalis

Class: Purine metabolism. Proteins placed by automatic annotation (unreviewed entries).

Sub-pathway: AMP from IMP
Step 1 of 2: adenylosuccinate synthase (EC 6.3.4.4). Genes: LSCM4_07950 (A0A836HN19)
  IMP + L-aspartate + GTP = N(6)-(1,2-dicarboxyethyl)-AMP + GDP + phosphate + 2 H(+) [RHEA:15753]
Step 2 of 2: adenylosuccinate lyase (EC 4.3.2.2). Genes: LSCM4_07502 (A0A836HAG7)
  N(6)-(1,2-dicarboxyethyl)-AMP = fumarate + AMP [RHEA:16853]
  (2S)-2-[5-amino-1-(5-phospho-beta-D-ribosyl)imidazole-4-carboxamido]succinate = 5-amino-1-(5-phospho-beta-D-ribosyl)imidazole-4-carboxamide + fumarate [RHEA:23920]
